Halomonas sp. M4R1S46

Carbohydrate-active enzymes of this genome, by CAZy family (locus or protein name [GenBank protein]).
Taxonomy ID: 2982692
Lineage: cellular organisms; Bacteria; Pseudomonadati; Pseudomonadota; Gammaproteobacteria; Oceanospirillales; Halomonadaceae; Halomonas; unclassified Halomonas
Glycoside Hydrolases (GH) in 22 proteins; GlycosylTransferases (GT) in 44 proteins; Polysaccharide Lyases (PL) in 2 proteins; Carbohydrate Esterases (CE) in 3 proteins; Carbohydrate-Binding Modules (CBM) in 8 proteins

GH3 (1): OCT48_08530 (NagZ) [UYG09358.1]
GH13 (7): OCT48_13030 [UYG06540.1]; OCT48_15305 [UYG06977.1]; OCT48_15285 [UYG06973.1]; OCT48_16510 [UYG07212.1]; OCT48_15275 [UYG06971.1]; OCT48_16610 [UYG07232.1]; OCT48_15295 [UYG06975.1]
GH23 (4): OCT48_06455 [UYG09684.1]; OCT48_03225 (MltF) [UYG08368.1]; OCT48_03065 (MltF) [UYG08339.1]; OCT48_04300 [UYG08565.1]
GH23+CBM50 (1): OCT48_09830 [UYG09609.1]
GH32 (1): OCT48_14840 [UYG06888.1]
GH43 (1): OCT48_07775 [UYG09213.1]
GH103 (2): OCT48_11565 (MltB) [UYG06272.1]; OCT48_03895 [UYG08487.1]
GH186 (2): OCT48_05190 [UYG08732.1]; OCT48_13675 [UYG06668.1]
GHnc (3): OCT48_07895 [UYG09237.1]; OCT48_06180 (MltG) [UYG08914.1]; OCT48_11560 [UYG06271.1]
GT2 (7): OCT48_00055 [UYG07786.1]; OCT48_11850 [UYG06326.1]; OCT48_14890 [UYG06898.1]; OCT48_13670 (MdoH) [UYG06667.1]; OCT48_11845 (fragment) [UYG06325.1]; OCT48_15045 [UYG09730.1]; OCT48_14005 [UYG06728.1]
GT4 (19): OCT48_15670 [UYG07050.1]; OCT48_10185 [UYG06023.1]; OCT48_10200 [UYG06026.1]; OCT48_11800 [UYG06316.1]; OCT48_10375 [UYG06056.1]; OCT48_10245 [UYG06035.1]; OCT48_00065 [UYG07788.1]; OCT48_10155 [UYG06017.1]; OCT48_11360 [UYG06233.1]; OCT48_15380 [UYG06992.1]; OCT48_15910 (SenB) [UYG07096.1]; OCT48_09090 [UYG09464.1]; OCT48_10190 [UYG06024.1]; OCT48_12680 [UYG06477.1]; OCT48_17205 [UYG07348.1]; OCT48_10170 [UYG06020.1]; OCT48_11825 [UYG06321.1]; OCT48_10355 [UYG06054.1]; OCT48_10205 [UYG06027.1]
GT9 (3): OCT48_00075 [UYG07790.1]; OCT48_00060 [UYG07787.1]; OCT48_00045 (WaaF) [UYG07784.1]
GT19 (1): OCT48_02280 (LpxB) [UYG08190.1]
GT28 (1): OCT48_05985 (MurG) [UYG08879.1]
GT30 (1): OCT48_00085 (WaaA) [UYG07792.1]
GT51 (2): OCT48_04080 (MtgA) [UYG08521.1]; OCT48_02450 [UYG08224.1]
GT56 (1): OCT48_11420 [UYG06245.1]
GT81 (1): OCT48_13035 [UYG06541.1]
GT119 (2): OCT48_05980 (FtsW) [UYG08878.1]; OCT48_11570 (RodA) [UYG06273.1]
GT121 (3): OCT48_11315 [UYG06226.1]; OCT48_10135 [UYG09701.1]; OCT48_10175 [UYG06021.1]
GT122 (1): OCT48_11805 [UYG06317.1]
GTnc (2): OCT48_16850 [UYG07279.1]; OCT48_10220 (PseG) [UYG06030.1]
PL5 (1): OCT48_14020 [UYG06731.1]
PL14 (1): OCT48_14015 [UYG06730.1]
CE4 (1): OCT48_15515 (PuuE) [UYG07019.1]
CE9 (1): OCT48_12665 (NagA) [UYG06474.1]
CE11 (1): OCT48_06015 (LpxC) [UYG08884.1]
CBM2+CBM2 (2): OCT48_12705 [UYG09716.1]; OCT48_12715 [UYG09717.1]
CBM50 (4): OCT48_14745 [UYG06869.1]; OCT48_14070 [UYG06741.1]; OCT48_15765 [UYG07068.1]; OCT48_17100 [UYG07327.1]
CBM50+CBM50 (1): OCT48_09095 [UYG09465.1]